Organism: Carpinus fangiana
Source: MapMan bin assignment (PLAZA 5.0)

Genes assigned to this bin (2):
- Cfa006240
- Cfa016750

MapMan bin: Protein biosynthesis > organelle machinery > translation termination > peptide chain release factor (PrfB)
Identifier: 17.7.5.2
Parent bin: Protein biosynthesis > organelle machinery > translation termination
